LPS core biosynthesis in Gemmatimonas groenlandica

Class: Bacterial outer membrane biogenesis. Proteins placed by automatic annotation (unreviewed entries).

Member: lipid IVA 3-deoxy-D-manno-octulosonic acid transferase (EC 2.4.99.12). Genes: HKW67_11305 (A0A6M4IMY5)
  lipid IVA (E. coli) + CMP-3-deoxy-beta-D-manno-octulosonate = alpha-Kdo-(2->6)-lipid IVA (E. coli) + CMP + H(+) [RHEA:28066]
